L-serine biosynthesis in Micromonospora taraxaci

Class: Amino-acid biosynthesis. Proteins placed by automatic annotation (unreviewed entries).

Sub-pathway: L-serine from 3-phospho-D-glycerate
Step 1 of 3: phosphoglycerate dehydrogenase (EC 1.1.1.95); 2-oxoglutarate reductase (EC 1.1.1.399). Genes: FHU34_115607 (A0A561W8P4)
  (2R)-3-phosphoglycerate + NAD(+) = 3-phosphooxypyruvate + NADH + H(+) [RHEA:12641]
  (R)-2-hydroxyglutarate + NAD(+) = 2-oxoglutarate + NADH + H(+) [RHEA:49612]
Step 2 of 3: phosphoserine transaminase (EC 2.6.1.52). Genes: FHU34_12209 (A0A561VDS9)
  O-phospho-L-serine + 2-oxoglutarate = 3-phosphooxypyruvate + L-glutamate [RHEA:14329]
  4-(phosphooxy)-L-threonine + 2-oxoglutarate = (R)-3-hydroxy-2-oxo-4-phosphooxybutanoate + L-glutamate [RHEA:16573]
